Pathway: Biosynthesis of unsaturated fatty acids - Rathayibacter tritici
KEGG pathway rtn01040
Organism: Rathayibacter tritici (Prokaryotes > Bacteria > Actinomycetota > Rathayibacter)
Projected from a reference pathway through KEGG orthologs, so not all of it need apply to this organism.
Only part of this genome's gene assignments is listed here.
Class: Metabolism > Lipid metabolism

[Reactions]
* (6Z,9Z,12Z,15Z,18Z,21Z)-Tetracosahexaenoyl-CoA => (2E,6Z,9Z,12Z,15Z,18Z,21Z)-Tetracosaheptaenoyl-CoA. (6Z,9Z,12Z,15Z,18Z,21Z)-Tetracosahexaenoyl-CoA + Oxygen <=> (2E,6Z,9Z,12Z,15Z,18Z,21Z)-Tetracosaheptaenoyl-CoA + Hydrogen peroxide (R07934, EC 1.3.3.6). Catalysed by acyl-CoA oxidase: A6122_2500.
* (6Z,9Z,12Z,15Z,18Z)-Tetracosapentaenoyl-CoA => (2E,6Z,9Z,12Z,15Z,18Z)-Tetracosahexaenoyl-CoA. (6Z,9Z,12Z,15Z,18Z)-Tetracosapentaenoyl-CoA + Oxygen <=> (2E,6Z,9Z,12Z,15Z,18Z)-Tetracosahexaenoyl-CoA + Hydrogen peroxide (R07950, EC 1.3.3.6). Catalysed by acyl-CoA oxidase: A6122_2500.
* Palmitoyl-CoA => Hexadecanoic acid. Palmitoyl-CoA + H2O <=> CoA + Hexadecanoic acid (R01274, EC 3.1.2.20). Catalysed by acyl-CoA thioesterase II: A6122_1428.
